L-phenylalanine degradation in Aliidiomarina minuta

Class: Amino-acid degradation. Proteins placed by automatic annotation (unreviewed entries).

Sub-pathway: acetoacetate and fumarate from L-phenylalanine
Step 1 of 6: phenylalanine 4-monooxygenase (EC 1.14.16.1). Genes: CWE09_03400 (A0A432W6U0)
  (6R)-L-erythro-5,6,7,8-tetrahydrobiopterin + L-phenylalanine + O2 = (4aS,6R)-4a-hydroxy-L-erythro-5,6,7,8-tetrahydrobiopterin + L-tyrosine [RHEA:20273]
